A KEGG organism pathway
Organism: Morococcus cerebrosus (Prokaryotes > Bacteria > Betaproteobacteria > Morococcus)
The steps and any description are KEGG's general ones. This genome's genes are matched to them by orthology.

[Reactions]
- L-Asparagine => L-Aspartate. L-Asparagine + H2O <=> L-Aspartate + Ammonia (R00485, EC 3.5.1.1). Catalysed by L-asparaginase: MON37_08455.
- 3-Cyano-L-alanine => gamma-Glutamyl-beta-cyanoalanine. 3-Cyano-L-alanine + L-Glutamate <=> gamma-Glutamyl-beta-cyanoalanine + H2O (R03970, EC 2.3.2.2). Catalysed by gamma-glutamyltranspeptidase / glutathione hydrolase: ggt (MON37_11445).
- 3-Aminopropiononitrile => gamma-Glutamyl-beta-aminopropiononitrile. 3-Aminopropiononitrile + L-Glutamate <=> gamma-Glutamyl-beta-aminopropiononitrile + H2O (R03971, EC 2.3.2.2). Catalysed by gamma-glutamyltranspeptidase / glutathione hydrolase: ggt.
- Glycine <=> L-Serine. 5,10-Methylenetetrahydrofolate + Glycine + H2O <=> Tetrahydrofolate + L-Serine (R00945, EC 2.1.2.1). Catalysed by glycine hydroxymethyltransferase: MON37_04370.

Name of this pathway: Cyanoamino acid metabolism - Morococcus cerebrosus
KEGG pathway mcer00460
Class: Metabolism > Metabolism of other amino acids
